Inositol phosphate metabolism - Caulobacter flavus
KEGG pathway cfh00562
Organism: Caulobacter flavus (Prokaryotes > Bacteria > Alphaproteobacteria > Caulobacter)
The steps and any description are KEGG's general ones. This genome's genes are matched to them by orthology.
Class: Metabolism > Carbohydrate metabolism

Reactions:
* 1D-myo-Inositol 3-phosphate => myo-Inositol. 1D-myo-Inositol 3-phosphate + H2O <=> myo-Inositol + Orthophosphate (R01187, EC 3.1.3.25). Catalysed by myo-inositol-1(or 4)-monophosphatase: C1707_00080, C1707_04220.
* 1-Phosphatidyl-D-myo-inositol => Inositol 1-phosphate. 1-Phosphatidyl-D-myo-inositol + H2O <=> Inositol 1-phosphate + 1,2-Diacyl-sn-glycerol (R03332, EC 3.1.4.3, 4.6.1.13). Catalysed by phospholipase C: C1707_00795; 1-phosphatidylinositol phosphodiesterase: C1707_13400.
* Inositol 1-phosphate => myo-Inositol. Inositol 1-phosphate + H2O <=> myo-Inositol + Orthophosphate (R01185, EC 3.1.3.25). Catalysed by myo-inositol-1(or 4)-monophosphatase: C1707_00080, C1707_04220.
* 3-Oxopropanoate => Acetyl-CoA. 3-Oxopropanoate + CoA + NAD+ <=> Acetyl-CoA + CO2 + NADH + H+ (R00705, EC 1.2.1.18, 1.2.1.27). Catalysed by malonate-semialdehyde dehydrogenase (acetylating) / methylmalonate-semialdehyde dehydrogenase: mmsA (C1707_18365).
* 3-Oxopropanoate => Acetyl-CoA. 3-Oxopropanoate + CoA + NADP+ <=> Acetyl-CoA + CO2 + NADPH + H+ (R00706, EC 1.2.1.18). Catalysed by malonate-semialdehyde dehydrogenase (acetylating) / methylmalonate-semialdehyde dehydrogenase: mmsA.
* Glycerone phosphate => D-Glyceraldehyde 3-phosphate. D-Glyceraldehyde 3-phosphate <=> Glycerone phosphate (R01015, EC 5.3.1.1). Catalysed by triosephosphate isomerase (TIM): C1707_18590.
* myo-Inositol 4-phosphate => myo-Inositol. myo-Inositol 4-phosphate + H2O <=> myo-Inositol + Orthophosphate (R01186, EC 3.1.3.25). Catalysed by myo-inositol-1(or 4)-monophosphatase: C1707_00080, C1707_04220.
* Phytic acid => D-myo-Inositol 1,2,4,5,6-pentakisphosphate. Phytic acid + H2O <=> D-myo-Inositol 1,2,4,5,6-pentakisphosphate + Orthophosphate (R03371, EC 3.1.3.8). Catalysed by 3-phytase: C1707_15780.
* Phytic acid => Inositol 1,2,3,5,6-pentakisphosphate. Phytic acid + H2O <=> Inositol 1,2,3,5,6-pentakisphosphate + Orthophosphate (R03372, EC 3.1.3.26). Catalysed by 4-phytase / acid phosphatase: C1707_14850.
